# RNA processing > RNA surveillance > exosome complex > EXO9 core complex > component RRP40

Organism: Miscanthus sinensis
Source: MapMan bin assignment (PLAZA 5.0)

Genes assigned to this bin (2):
- Misin05G227300
- MisinT404900

Identifier: 16.4.1.1.1
Parent bin: RNA processing > RNA surveillance > exosome complex > EXO9 core complex
